Organism: Eucalyptus grandis
Source: MapMan bin assignment (PLAZA 5.0)

Genes assigned to this bin (1):
- LOC104442648 (U11/U12 small nuclear ribonucleoprotein 65 kDa protein)

MapMan bin: RNA processing > pre-mRNA splicing > U12-type-intron-specific minor spliceosome > U11/U12 small nuclear ribonucleoprotein particle (snRNP) > protein factor (U11/U12-65K)
Identifier: 16.2.4.2.4
Parent bin: RNA processing > pre-mRNA splicing > U12-type-intron-specific minor spliceosome > U11/U12 small nuclear ribonucleoprotein particle (snRNP)
